Pathway: Arginine and proline metabolism - Mycolicibacterium mageritense
KEGG pathway mmat00330
Organism: Mycolicibacterium mageritense (Prokaryotes > Bacteria > Actinomycetota > Mycolicibacterium)
The steps and any description are KEGG's general ones. This genome's genes are matched to them by orthology.
Class: Metabolism > Amino acid metabolism

## Proline biosynthesis, glutamate => proline (module M00015, complete in this genome)
(1) L-Glutamate => L-Glutamyl 5-phosphate. ATP + L-Glutamate <=> ADP + L-Glutamyl 5-phosphate (R00239, EC 2.7.2.11). Catalysed by glutamate 5-kinase: proB (MMAGJ_76630).
(2) L-Glutamyl 5-phosphate => L-Glutamate 5-semialdehyde. L-Glutamate 5-semialdehyde + Orthophosphate + NADP+ <=> L-Glutamyl 5-phosphate + NADPH + H+ (R03313, EC 1.2.1.41). Catalysed by glutamate-5-semialdehyde dehydrogenase: proA (MMAGJ_76550).
(3) L-Glutamate 5-semialdehyde <=> (S)-1-Pyrroline-5-carboxylate. L-Glutamate 5-semialdehyde <=> (S)-1-Pyrroline-5-carboxylate + H2O (R03314). Non-enzymatic.
(4) (S)-1-Pyrroline-5-carboxylate <=> L-Proline. L-Proline + NADP+ <=> (S)-1-Pyrroline-5-carboxylate + NADPH + H+ (R01251, EC 1.5.1.2). Catalysed by pyrroline-5-carboxylate reductase: proC (MMAGJ_38550).

## Proline metabolism (module M00972, complete in this genome)
(1) L-Ornithine <=> L-Glutamate 5-semialdehyde. L-Ornithine + 2-Oxoglutarate <=> L-Glutamate 5-semialdehyde + L-Glutamate (R00667, EC 2.6.1.13). Catalysed by ornithine--oxo-acid transaminase: rocD (MMAGJ_42520).
(2) L-Glutamate 5-semialdehyde <=> (S)-1-Pyrroline-5-carboxylate. L-Glutamate 5-semialdehyde <=> (S)-1-Pyrroline-5-carboxylate + H2O (R03314). Non-enzymatic.
(3) (S)-1-Pyrroline-5-carboxylate <=> L-Proline. L-Proline + NAD+ <=> (S)-1-Pyrroline-5-carboxylate + NADH + H+ (R01248, EC 1.5.1.2). Catalysed by pyrroline-5-carboxylate reductase: proC. Alternatively: Reaction R01251 (proC), as in step 4 of module M00015.
(4) L-Proline => (S)-1-Pyrroline-5-carboxylate. Reaction R01253. No gene is listed for this step.

## Polyamine biosynthesis, arginine => ornithine => putrescine (module M00134, partly present)
(1) L-Arginine => L-Ornithine. L-Arginine + H2O <=> L-Ornithine + Urea (R00551, EC 3.5.3.1). Catalysed by arginase: MMAGJ_55770. Alternatively: L-Arginine + 2 H2O <=> L-Ornithine + CO2 + 2 Ammonia (R13308, EC 3.5.3.27). Catalysed by arginine dihydrolase: MMAGJ_42530.
(2) L-Ornithine => Putrescine. Reaction R00670. No gene is listed for this step.

## Polyamine biosynthesis, arginine => agmatine => putrescine => spermidine (module M00133, partly present)
(1) L-Arginine => Agmatine. L-Arginine <=> Agmatine + CO2 (R00566, EC 4.1.1.19). Catalysed by arginine decarboxylase: speA_1 (MMAGJ_30100), speA_2 (MMAGJ_30140).
(2) Agmatine => Putrescine. Agmatine + H2O <=> Putrescine + Urea (R01157, EC 3.5.3.11). Catalysed by agmatinase: speB_4 (MMAGJ_65660).
(3) New starting compound: S-Adenosyl-L-methionine => S-Adenosylmethioninamine. Reaction R00178. No gene is listed for this step.
(4) S-Adenosylmethioninamine + Putrescine => Spermidine. Reaction R01920. No gene is listed for this step.

## GABA biosynthesis, eukaryotes, putrescine => GABA (module M00135, partly present)
(1) Putrescine => N-Acetylputrescine. Reaction R01156. No gene is listed for this step.
(2) N-Acetylputrescine => N4-Acetylaminobutanal. N-Acetylputrescine + H2O + Oxygen <=> N4-Acetylaminobutanal + Ammonia + Hydrogen peroxide (R04025, EC 1.4.3.4). Catalysed by monoamine oxidase: MMAGJ_31260, MMAGJ_38910, MMAGJ_49730, MMAGJ_67710, aofH (MMAGJ_76040).
(3) N4-Acetylaminobutanal => 4-Acetamidobutanoate. N4-Acetylaminobutanal + NAD+ + H2O <=> 4-Acetamidobutanoate + NADH + H+ (R05050, EC 1.2.1.3). Catalysed by aldehyde dehydrogenase (NAD+): MMAGJ_00670, MMAGJ_18830, MMAGJ_35640, MMAGJ_45560, MMAGJ_51660.
(4) 4-Acetamidobutanoate => 4-Aminobutanoate. Reaction R01987. No gene is listed for this step.

## Further reactions
* L-Glutamate 5-semialdehyde => L-Glutamate. L-Glutamate 5-semialdehyde + NADP+ + H2O <=> L-Glutamate + NADPH + H+ (R13148, EC 1.2.1.88). Catalysed by 1-pyrroline-5-carboxylate dehydrogenase: pruA (MMAGJ_04060).
* 4-Guanidinobutanamide => 4-Guanidinobutanoate. 4-Guanidinobutanamide + H2O <=> 4-Guanidinobutanoate + Ammonia (R03180, EC 3.5.1.4). Catalysed by amidase: amiD (MMAGJ_16700), MMAGJ_20360, MMAGJ_25900, amiE_1 (MMAGJ_32800), MMAGJ_40680, MMAGJ_43260, amiE_2 (MMAGJ_43800), MMAGJ_45430, MMAGJ_49590, MMAGJ_55220, MMAGJ_75320.
* 4-Guanidinobutanoate <=> 4-Aminobutanoate. 4-Guanidinobutanoate + H2O <=> 4-Aminobutanoate + Urea (R01990, EC 3.5.3.7). Catalysed by guanidinobutyrase: speB_1 (MMAGJ_32780).
* Agmatine => N-Carbamoylputrescine. Agmatine + H2O <=> N-Carbamoylputrescine + Ammonia (R01416, EC 3.5.3.12). Catalysed by agmatine deiminase: MMAGJ_17660.
* Putrescine => 4-Aminobutyraldehyde. Putrescine + Oxygen + H2O <=> 4-Aminobutyraldehyde + Ammonia + Hydrogen peroxide (R01151, EC 1.4.3.10). Catalysed by putrescine oxidase: MMAGJ_29620.
* 4-Aminobutyraldehyde => 4-Aminobutanoate. 4-Aminobutyraldehyde + NADP+ + H2O <=> 4-Aminobutanoate + NADPH + H+ (R01986, EC 1.2.1.3). Catalysed by aldehyde dehydrogenase (NAD+): MMAGJ_00670, MMAGJ_18830, MMAGJ_35640, MMAGJ_45560, MMAGJ_51660.
* 4-Aminobutyraldehyde => 4-Aminobutanoate. 4-Aminobutyraldehyde + NAD+ + H2O <=> 4-Aminobutanoate + NADH + H+ (R02549, EC 1.2.1.19, 1.2.1.3). Catalysed by aldehyde dehydrogenase (NAD+): MMAGJ_00670, MMAGJ_18830, MMAGJ_35640, MMAGJ_45560, MMAGJ_51660; aminobutyraldehyde dehydrogenase: prr (MMAGJ_58890).
* Creatine => Urea + Sarcosine. Creatine + H2O <=> Sarcosine + Urea (R01566, EC 3.5.3.3). Catalysed by creatinase: MMAGJ_51430.
* Creatinine => N-Methylhydantoin. Creatinine + H2O <=> N-Methylhydantoin + Ammonia (R02922, EC 3.5.4.21). Catalysed by cytosine/creatinine deaminase: codA (MMAGJ_52000); cytosine/creatinine deaminase: MMAGJ_77340.
* L-Glutamate 5-semialdehyde => L-Glutamate. L-Glutamate 5-semialdehyde + NAD+ + H2O <=> L-Glutamate + NADH + H+ (R00245, EC 1.2.1.88). Catalysed by 1-pyrroline-5-carboxylate dehydrogenase: pruA.
* (S)-1-Pyrroline-5-carboxylate => L-Glutamate. (S)-1-Pyrroline-5-carboxylate + NAD+ + 2 H2O <=> L-Glutamate + NADH + H+ (R00707, EC 1.2.1.88). Catalysed by 1-pyrroline-5-carboxylate dehydrogenase: pruA.
* L-1-Pyrroline-3-hydroxy-5-carboxylate => Hydroxyproline. Hydroxyproline + NAD+ <=> L-1-Pyrroline-3-hydroxy-5-carboxylate + NADH + H+ (R03291, EC 1.5.1.2). Catalysed by pyrroline-5-carboxylate reductase: proC.
* L-1-Pyrroline-3-hydroxy-5-carboxylate => Hydroxyproline. Hydroxyproline + NADP+ <=> L-1-Pyrroline-3-hydroxy-5-carboxylate + NADPH + H+ (R03293, EC 1.5.1.2). Catalysed by pyrroline-5-carboxylate reductase: proC.
* L-4-Hydroxyglutamate semialdehyde => L-erythro-4-Hydroxyglutamate. L-erythro-4-Hydroxyglutamate + NADH + H+ <=> L-4-Hydroxyglutamate semialdehyde + NAD+ + H2O (R05051, EC 1.2.1.88). Catalysed by 1-pyrroline-5-carboxylate dehydrogenase: pruA.
* L-1-Pyrroline-3-hydroxy-5-carboxylate => L-erythro-4-Hydroxyglutamate. L-1-Pyrroline-3-hydroxy-5-carboxylate + NAD+ + 2 H2O <=> L-erythro-4-Hydroxyglutamate + NADH + H+ (R04444, EC 1.2.1.88). Catalysed by 1-pyrroline-5-carboxylate dehydrogenase: pruA.
* L-1-Pyrroline-3-hydroxy-5-carboxylate => L-erythro-4-Hydroxyglutamate. L-1-Pyrroline-3-hydroxy-5-carboxylate + NADP+ + 2 H2O <=> L-erythro-4-Hydroxyglutamate + NADPH + H+ (R04445, EC 1.2.1.88). Catalysed by 1-pyrroline-5-carboxylate dehydrogenase: pruA.
* Peptide => L-Proline. Peptide + H2O <=> L-Proline + Peptide (R00135, EC 3.4.11.5). Catalysed by proline iminopeptidase: pip (MMAGJ_31330).

## Other genes on the map
* speB_2 (MMAGJ_39620): guanidinobutyrase / D-arginase [K25365; EC 3.5.3.7, 3.5.3.10]
* speB_3 (MMAGJ_62780): guanidinobutyrase / D-arginase [K25365; EC 3.5.3.7, 3.5.3.10]
* speB_5 (MMAGJ_66140): guanidinobutyrase / D-arginase [K25365; EC 3.5.3.7, 3.5.3.10]

## Modules complete in this genome
* Proline biosynthesis, glutamate => proline (M00015)
* Proline metabolism (M00972)
